Carbohydrate-active enzymes of one genome, by CAZy family (locus or protein name [GenBank protein]).
Glycoside Hydrolases (GH) in 1 proteins; GlycosylTransferases (GT) in 2 proteins; Carbohydrate-Binding Modules (CBM) in 1 proteins

GH102
  BUMPUSDA_CDS00142 (MltA) [AHG59939.1]
GT28
  BUMPUSDA_CDS00378 (MurG) [AHG60158.1]
GT119
  BUMPUSDA_CDS00377 (FtsW) [AHG60157.1]
CBM50
  BUMPUSDA_CDS00181 (NlpD) [AHG59977.1]

Name of this entry: Buchnera aphidicola str. USDA (Myzus persicae).